Pathway: Smith-Lemli-Opitz Syndrome pathway
Species: Heterocephalus glaber
Database: Rat Genome Database Pathway Ontology annotations
Description: An autosomal recessive disorder due to altered cholesterol metabolism.
Identifier: PW:0001650
Synonyms: Rutledge lethal multiple congenital anomaly syndrome pathway; Smith-Opitz-Inborn syndrome pathway
Parent terms: is a inborn error of lipid metabolism pathway; is a inborn error of steroid metabolism pathway
Evidence codes: ISO sequence orthology

Genes annotated directly: ISO from SMPDB (22):
Acat2, Cyp51a1, Dhcr24, Ebp, Fdft1, Fdps, Ggps1, Hmgcr, Hmgcs1, Hsd17b7, Idi1, Lipa, Lss, Msmo1, Mvd, Mvk, Nsdhl, Pmvk, Sc5d, Soat1, Sqle, Tm7sf2
